# Cellular respiration > oxidative phosphorylation > cytochrome c reductase complex > peptidase component MPP heterodimer > subunit beta

Organism: Erigeron canadensis
Source: MapMan bin assignment (PLAZA 5.0)

Genes assigned to this bin (2):
- ECA233G3242
- ECA234G2575

Identifier: 2.4.3.3.2
Parent bin: Cellular respiration > oxidative phosphorylation > cytochrome c reductase complex > peptidase component MPP heterodimer
